Organism: Populus alba x Populus glandulosa

Ligands in cell-cell communication lists:
- Pag.B03G001335.2.v3.1: listed by PlantPhoneDB; from orthologs

Receptor: Pag.B17G000776.1.v3.1